L-threonine biosynthesis in Altericroceibacterium indicum

Class: Amino-acid biosynthesis. Proteins placed by automatic annotation (unreviewed entries).

Sub-pathway: L-threonine from L-aspartate
Step 1 of 5: aspartate kinase (EC 2.7.2.4). Genes: GRI39_13205 (A0A845A9R5)
  L-aspartate + ATP = 4-phospho-L-aspartate + ADP [RHEA:23776]
Step 2 of 5: aspartate-semialdehyde dehydrogenase (EC 1.2.1.11). Genes: asd (GRI39_02435, A0A845A6L4)
  L-aspartate 4-semialdehyde + phosphate + NADP(+) = 4-phospho-L-aspartate + NADPH + H(+) [RHEA:24284]
Step 4 of 5: homoserine kinase (EC 2.7.1.39). Genes: thrB (GRI39_06625, A0A845AAY9)
  L-homoserine + ATP = O-phospho-L-homoserine + ADP + H(+) [RHEA:13985]
Step 5 of 5: threonine synthase (EC 4.2.3.1). Genes: GRI39_00345 (A0A845A599)
  O-phospho-L-homoserine + H2O = L-threonine + phosphate [RHEA:10840]

Not placed at a step:
Other members. Genes: GRI39_12465 (A0A845ADH6)
